Biosynthesis of various plant secondary metabolites - Pseudomonas sichuanensis
KEGG pathway psih00999
Organism: Pseudomonas sichuanensis (Prokaryotes > Bacteria > other Gammaproteobacteria > Pseudomonas)
The steps and any description are KEGG's general ones. This genome's genes are matched to them by orthology.
Class: Metabolism > Biosynthesis of other secondary metabolites

Reactions:
  L-Methionine => S-Adenosyl-L-methionine. Orthophosphate + Diphosphate + S-Adenosyl-L-methionine <=> ATP + L-Methionine + H2O (R00177, EC 2.5.1.6). Catalysed by S-adenosylmethionine synthetase: metK (LOY51_24635).
  cis-beta-D-Glucosyl-2-hydroxycinnamate => cis-2-Hydroxycinnamate. cis-beta-D-Glucosyl-2-hydroxycinnamate + H2O <=> cis-2-Hydroxycinnamate + D-Glucose (R04998, EC 3.2.1.21). Catalysed by beta-glucosidase: bglX (LOY51_05370).
  3-Dehydroshikimate => 3,5-Dehydroshikimate. 3-Dehydroshikimate + NADP+ <=> 3,5-Dehydroshikimate + NADPH + H+ (R12885, EC 1.1.1.25). Catalysed by shikimate dehydrogenase: aroE (LOY51_00155), LOY51_11300.
